Pathway: Ubiquinone and other terpenoid-quinone biosynthesis - Moraxella sp. FZFQ2102
KEGG pathway mora00130
Organism: Moraxella sp. FZFQ2102 (Prokaryotes > Bacteria > other Gammaproteobacteria > Moraxella)
The steps and any description are KEGG's general ones. This genome's genes are matched to them by orthology.
Class: Metabolism > Metabolism of cofactors and vitamins

Ubiquinone biosynthesis, prokaryotes, chorismate (+ polyprenyl-PP) => ubiquinol (module M00117, partly present)
(1) Chorismate <=> 4-Hydroxybenzoate. 4-Hydroxybenzoate + Pyruvate <=> Chorismate (R01302, EC 4.1.3.40). Catalysed by chorismate lyase: NGM44_07290.
(2) 4-Hydroxybenzoate + all-trans-Polyprenyl diphosphate => 4-Hydroxy-3-polyprenylbenzoate. all-trans-Polyprenyl diphosphate + 4-Hydroxybenzoate <=> 4-Hydroxy-3-polyprenylbenzoate + Diphosphate (R05000, EC 2.5.1.39). Catalysed by 4-hydroxybenzoate polyprenyltransferase: ubiA (NGM44_01175).
(3) 4-Hydroxy-3-polyprenylbenzoate => 2-Polyprenylphenol. Reaction R04985. No gene is listed for this step.
(4) 2-Polyprenylphenol => 2-Polyprenyl-6-hydroxyphenol. 2-Polyprenylphenol + NADPH + H+ + Oxygen <=> 2-Polyprenyl-6-hydroxyphenol + NADP+ + H2O (R08768, EC 1.14.13.240). Catalysed by 2-polyprenylphenol 6-hydroxylase: NGM44_00525.
(5) 2-Polyprenyl-6-hydroxyphenol => 2-Polyprenyl-6-methoxyphenol. 2-Polyprenyl-6-hydroxyphenol + S-Adenosyl-L-methionine <=> 2-Polyprenyl-6-methoxyphenol + S-Adenosyl-L-homocysteine (R08769, EC 2.1.1.222). Catalysed by 2-polyprenyl-6-hydroxyphenyl methylase / 3-demethylubiquinone-9 3-methyltransferase: ubiG (NGM44_05190).
(6) 2-Polyprenyl-6-methoxyphenol => 2-Methoxy-6-all-trans-polyprenyl-1,4-benzoquinol. 2-Polyprenyl-6-methoxyphenol + Oxygen <=> 2-Methoxy-6-all-trans-polyprenyl-1,4-benzoquinol + H2O (R12658, EC 1.14.13.-). Catalysed by 2-octaprenyl-6-methoxyphenol hydroxylase: NGM44_09230.
(7) 2-Methoxy-6-all-trans-polyprenyl-1,4-benzoquinol => 5-Methoxy-2-methyl-3-(all-trans-polyprenyl)benzene-1,4-diol. S-Adenosyl-L-methionine + 2-Methoxy-6-all-trans-polyprenyl-1,4-benzoquinol <=> S-Adenosyl-L-homocysteine + 5-Methoxy-2-methyl-3-(all-trans-polyprenyl)benzene-1,4-diol (R09737, EC 2.1.1.201). Catalysed by demethylmenaquinone methyltransferase / 2-methoxy-6-polyprenyl-1,4-benzoquinol methylase: ubiE (NGM44_08435).
(8) 5-Methoxy-2-methyl-3-(all-trans-polyprenyl)benzene-1,4-diol => 3-Demethylubiquinol. Reaction R12067. No gene is listed for this step.
(9) 3-Demethylubiquinol => Ubiquinol. S-Adenosyl-L-methionine + 3-Demethylubiquinol <=> S-Adenosyl-L-homocysteine + Ubiquinol (R12657, EC 2.1.1.64). Catalysed by 2-polyprenyl-6-hydroxyphenyl methylase / 3-demethylubiquinone-9 3-methyltransferase: ubiG.

Further reactions
- 1,4-Dihydroxy-2-naphthoate + all-trans-Polyprenyl diphosphate => Demethylmenaquinol. all-trans-Polyprenyl diphosphate + 1,4-Dihydroxy-2-naphthoate <=> Demethylmenaquinol + Diphosphate + CO2 (R10757, EC 2.5.1.74). Catalysed by 1,4-dihydroxy-2-naphthoate polyprenyltransferase: NGM44_08750.
- Demethylmenaquinol => Menaquinol. Demethylmenaquinol + S-Adenosyl-L-methionine <=> Menaquinol + S-Adenosyl-L-homocysteine (R09736, EC 2.1.1.163). Catalysed by demethylmenaquinone methyltransferase / 2-methoxy-6-polyprenyl-1,4-benzoquinol methylase: ubiE.
- Phylloquinone => Phylloquinol. Phylloquinone + NADH + H+ <=> Phylloquinol + NAD+ (R03816, EC 1.6.5.2). Catalysed by NAD(P)H dehydrogenase (quinone): NGM44_00085, wrbA (NGM44_06465).
- Menaquinone => Menaquinol. Menaquinone + H+ + NADH <=> Menaquinol + NAD+ (R02964, EC 1.6.5.2). Catalysed by NAD(P)H dehydrogenase (quinone): NGM44_00085, wrbA.
- 3-(4-Hydroxyphenyl)pyruvate => Homogentisate. 3-(4-Hydroxyphenyl)pyruvate + Oxygen <=> Homogentisate + CO2 (R02521, EC 1.13.11.27). Catalysed by 4-hydroxyphenylpyruvate dioxygenase: hppD (NGM44_00235).
- 2-Polyprenyl-6-methoxyphenol + Oxygen <=> 2-Polyprenyl-6-methoxy-1,4-benzoquinone + H2O (R08773, EC 1.14.13.-). Catalysed by 2-octaprenyl-6-methoxyphenol hydroxylase: NGM44_09230.
- 2-Polyprenyl-6-methoxy-1,4-benzoquinone + S-Adenosyl-L-methionine <=> 2-Polyprenyl-3-methyl-6-methoxy-1,4-benzoquinone + S-Adenosyl-L-homocysteine (R08774). Catalysed by demethylmenaquinone methyltransferase / 2-methoxy-6-polyprenyl-1,4-benzoquinol methylase: ubiE.
